Organism: Phaeodactylum tricornutum. Proteins placed by automatic annotation (unreviewed entries).

Member: alpha-1,3-mannosyl-glycoprotein 2-beta-N-acetylglucosaminyltransferase (EC 2.4.1.101). Genes: A0A3T1FZX0
  N(4)-(alpha-D-Man-(1->3)-[alpha-D-Man-(1->3)-[alpha-D-Man-(1->6)]-alpha-D-Man-(1->6)]-beta-D-Man-(1->4)-beta-D-GlcNAc-(1->4)-beta-D-GlcNAc)-L-asparaginyl-[protein] (N-glucan mannose isomer 5A1,2) + UDP-N-acetyl-alpha-D-glucosamine = N(4)-{beta-D-GlcNAc-(1->2)-alpha-D-Man-(1->3)-[alpha-D-Man-(1->3)-[alpha-D-Man-(1->6)]-alpha-D-Man-(1->6)]-beta-D-Man-(1->4)-beta-D-GlcNAc-(1->4)-beta-D-GlcNAc}-L-asparaginyl-[protein] + UDP + H(+) [RHEA:11456]

Pathway: protein glycosylation (protein modification) in Phaeodactylum tricornutum.
